One subsystem of EMBL GEMs Corynebacterium bovis DSM 20582 CIP 54 80, a genome-scale metabolic model of Corynebacterium bovis DSM 20582 CIP 54 80: 12 reactions and 13 genes.
The model file names no subsystems; reactions are grouped by the subsystem or pathway that their identifiers have in BiGG, VMH, KEGG or MetaCyc, so a group may be only a fragment of its pathway.

- L-Aspartate + ATP <-> 4-Phospho-L-aspartate + ADP in the cytosol. Aspartate kinase (EC 2.7.2.4), encoded by CXF46_RS04150 [WP_010274776_1].
- L-Aspartate 4-semialdehyde + NADP+ + Phosphate <-> 4-Phospho-L-aspartate + H+ + NADPH in the cytosol. Aspartate-semialdehyde dehydrogenase (EC 1.2.1.11), encoded by CXF46_RS04145 [WP_010274779_1].
- L-Homoserine + NADP+ <-> L-Aspartate 4-semialdehyde + H+ + NADPH in the cytosol. Homoserine dehydrogenase (NADPH) (EC 1.1.1.3), encoded by CXF46_RS01355 [WP_010267035_1].
- L-Aspartate 4-semialdehyde + Pyruvate -> 2,3-Dihydrodipicolinate + H+ + 2 H2O in the cytosol. Dihydrodipicolinate synthase, encoded by dapA [WP_010265452_1].
- 2,3-Dihydrodipicolinate + H+ + NADPH -> NADP+ + 2,3,4,5-Tetrahydrodipicolinate in the cytosol. Dihydrodipicolinate reductase (NADPH) (EC 1.3.1.26), encoded by dapB [WP_029157713_1].
- H2O + Succinyl-CoA + 2,3,4,5-Tetrahydrodipicolinate -> CoA + N-Succinyl-2-L-amino-6-oxoheptanedioate in the cytosol. Tetrahydrodipicolinate succinylase (EC 2.3.1.117), encoded by dapD [WP_029158080_1].
- 2-Oxoglutarate + N-Succinyl-LL-2,6-diaminoheptanedioate <-> L-Glutamate + N-Succinyl-2-L-amino-6-oxoheptanedioate in the cytosol. Succinyldiaminopimelate transaminase (EC 2.6.1.17), encoded by WP_010264958.1 or dapC [WP_010274582_1].
- ATP + L-Homoserine -> ADP + H+ + O-Phospho-L-homoserine in the cytosol. Homoserine kinase (EC 2.7.1.39), encoded by thrB [WP_010267029_1].
- H2O + O-Phospho-L-homoserine -> Phosphate + L-Threonine in the cytosol. Threonine synthase (EC 4.2.3.1), encoded by WP_010267032.1.
- H2O + N-Succinyl-LL-2,6-diaminoheptanedioate -> LL-2,6-Diaminoheptanedioate + Succinate in the cytosol. Succinyl-diaminopimelate desuccinylase (EC 3.5.1.18), encoded by dapE [WP_010274590_1].
- LL-2,6-Diaminoheptanedioate <-> Meso-2,6-Diaminoheptanedioate in the cytosol. Diaminopimelate epimerase (EC 5.1.1.7), encoded by dapF [WP_010273731_1].
- Meso-2,6-Diaminoheptanedioate + H+ -> CO2 + L-Lysine in the cytosol. Diaminopimelate decarboxylase (EC 4.1.1.20), encoded by lysA [WP_010267037_1].

Genes: CXF46_RS04145, CXF46_RS04150, lysA, dapF, dapB, dapA, CXF46_RS01355, thrB, dapE, WP_010264958.1, dapC, dapD, WP_010267032.1

Subsystem: Threonine and Lysine Metabolism